S-adenosyl-L-methionine biosynthesis in Bradyrhizobium shewense

Class: Amino-acid biosynthesis. Proteins placed by automatic annotation (unreviewed entries).

Sub-pathway: S-adenosyl-L-methionine from L-methionine
Step 1 of 1: methionine adenosyltransferase (EC 2.5.1.6). Genes: metK (GA0061098_100994, A0A1C3WQU8)
  L-methionine + ATP + H2O = S-adenosyl-L-methionine + phosphate + diphosphate [RHEA:21080]
